One subsystem of EMBL GEMs Xenorhabdus cabanillasii JM26, a genome-scale metabolic model of Xenorhabdus cabanillasii JM26: 12 reactions and 21 genes.
The model file names no subsystems; reactions are grouped by the subsystem or pathway that their identifiers have in BiGG, VMH, KEGG or MetaCyc, so a group may be only a fragment of its pathway.

reaction | equation | compartment | EC | gene rule | PMID
Fumarate reductase | Fumarate + Menaquinol 8 => Menaquinone 8 + Succinate | cytosol | - | WP_038265322.1 and WP_038265325.1 and WP_038265328.1 and WP_038265331.1 | -
Succinyl-CoA synthetase (ADP-forming) | ATP + CoA + Succinate <=> ADP + Phosphate + Succinyl-CoA | cytosol | 6.2.1.5 | WP_038263165.1 and WP_038263167.1 | -
Fumarate reductase | 2-Demethylmenaquinol 8 + Fumarate => 2-Demethylmenaquinone 8 + Succinate | cytosol | 1.3.99.1 | WP_038265322.1 and WP_038265325.1 and WP_038265328.1 and WP_038265331.1 | -
Fumarase | Fumarate + H2O <=> L-Malate | cytosol | 4.2.1.2 | WP_038262509.1 | -
Malate dehydrogenase | L-Malate + NAD+ <=> H+ + NADH + Oxaloacetate | cytosol | 1.1.1.37 | WP_038261452.1 | -
Citrate synthase | Acetyl-CoA + H2O + Oxaloacetate => Citrate + CoA + H+ | cytosol | 2.3.3.3 | WP_038263147.1 | -
Aconitase | Citrate <=> Isocitrate | cytosol | 4.2.1.3 | WP_038259930.1 or WP_038270033.1 or (WP_038261602.1 and WP_038261606.1) | -
Aconitase (half-reaction B, Isocitrate hydro-lyase) | Cis-Aconitate + H2O <=> Isocitrate | cytosol | 4.2.1.3 | WP_038259930.1 or WP_038270033.1 | -
Isocitrate dehydrogenase (NADP) | Isocitrate + NADP+ <=> 2-Oxoglutarate + CO2 + NADPH | cytosol | 1.1.1.42 | WP_038269856.1 | -
2-Oxogluterate dehydrogenase | 2-Oxoglutarate + CoA + NAD+ => CO2 + NADH + Succinyl-CoA | cytosol | 2.3.1.61 | WP_038263159.1 and WP_038263161.1 and WP_038270024.1 | -
Aconitase (half-reaction A, Citrate hydro-lyase) | Citrate <=> Cis-Aconitate + H2O | cytosol | 4.2.1.3 | WP_038259930.1 or WP_038270033.1 | -
Succinate dehydrogenase | FADH2 + Fumarate => FAD + Succinate | cytosol | 1.3.5.1 | WP_038263150.1 and WP_038263153.1 and WP_038263154.1 and WP_038263156.1 | -

Subsystem: Citric Acid Cycle